Fatty acid beta-oxidation in Edaphosphingomonas haloaromaticamans

Class: Lipid metabolism. Proteins placed by automatic annotation (unreviewed entries).

Member: 3-hydroxyacyl-CoA dehydrogenase (EC 1.1.1.35). Genes: fadB (BHE75_00155, A0A1S1H968), fadN (BHE75_02328, A0A1S1HII6)
  a (3S)-3-hydroxyacyl-CoA + NAD(+) = a 3-oxoacyl-CoA + NADH + H(+) [RHEA:22432]
Other members. Genes: echA6 (BHE75_02886, A0A1S1HGC0)
